Regulon: AT1G01260 targets
Species: Arabidopsis thaliana
Database: PlantRegMap

Targets with a motif in open or footprinted chromatin (354):
AT1G01500, AT1G24330, AT1G47970, AT1G69340, MTACP-1, UGT73B4, AT3G10210, AT5G13240, AT3G05500, SP1L4, AT5G65920, ACR6, SMO2-1, AT1G14010, RAB6A, AT5G65300, AT3G11770, ATAF2, rps15ae, AT1G25240, AT1G64140, AT5G60000, AT3G53170, MYB34, ISA1,
JAZ3, AT3G45230, AT3G56580, JAZ7, AT5G42290, AT4G17560, AT1G33290, SIR, AT1G80865, BAM7, AT1G21975, AT5G60930, CBL1, AT5G18200, SLK1, AT1G77060, AT1G75140, AT4G16146, AT3G02480, AT3G49480, ERF-1, AT1G52710, AT5G26200, AT1G64142, TFIIIA,
AT2G03470, AT3G63233, AT4G01270, AT3G11150, AT1G77420, ABCD1, AT1G68110, PYL7, AT1G05835, AT2G35820, AT5G52980, FRS6, SAL1, AT2G43140, NPX1, AT5G21378, RPT1A, AT5G08110, PRF3, AT4G23103, YSL7, AT4G29090, AT5G16420, AT1G64150, AT4G24200,
AT1G53100, AT5G50360, AT1G12460, AT1G77250, AT3G09570, AT2G14850, BEH4, PRA7, TBL2, AT2G41312, CBL9, GBF1, AT5G07315, NF-YA9, AT1G19970, NodGS, AT1G48430, PRA1.A2, AT1G15320, TRZ1, UVI4, AT2G35220, AT4G10940, AT2G16245, AT4G33467,
PIP5K9, AT5G47900, PAO2, AT5G39800, AT2G34186, JKD, CYP71B22, TOPP7, AT5G09995, AT5G19120, MIR164b, OPT3, AT2G42750, HAC12, AT3G60340, AT3G09000, AT4G30310, GAUT3, UGT85A3, RVE8, AT5G16060, DFR, TSPO, AT5G02730, AT3G53600,
BTS, AT5G52990, ftsh10, AT1G07500, AT2G18780, AT5G16140, AT1G04560, DAR6, LHCA2, AT1G72030, FMO1, RGLG3, SBP2, TUB7, AT3G09595, AT4G31080, AT4G18950, BZIP61, RRTF1, LCD1, EDM2, AT3G27809, EMB2804, SDE3, AT3G49270,
AT3G61826, AT5G16410, AT2G14800, PGLCT, AT4G00030, AT1G32760, AT1G71090, AT4G12840, MYC2, AT3G54000, FEI2, AT1G69330, AT5G05480, AT5G60940, AT1G75460, AT1G66760, MPK7, AT3G08640, AT3G46920, ftsh4, AT1G31410, AT3G21320, CYP707A3, AT3G15290, APC3,
AT3G30380, AT4G32920, ACC1, ATGSTF13, PP2CA, RNEE/G, AOS, FaTA, UVI4-LIKE, AT1G72020, CBL10, MBD11, RAD23A, SDN2, SDH2-3, AT3G50800, AT4G25280, AT5G53270, FD4, AT4G31070, AT1G74448, AT1G19980, AT2G44660, AT3G59500, AT5G16800,
AT3G49810, AT1G09665, AT5G13400, RAD23C, PLL4, BAG7, AT5G15265, PDV1, TOPP3, SMO2-2, BIM2, AT2G38025, AT1G71080, AT3G20720, AT1G27700, AT3G48390, LpxA, TKI1, AT3G42150, GT72B1, MIR164c, AT1G74450, AT2G23110, ARF16, AT3G15280,
ALG3, AT2G36895, PDH-E1 BETA, AT1G63720, AT4G23840, AT3G52302, AT4G14300, AT3G60910, AT1G12250, AT4G12850, FEI1, ASB1, AT1G19490, AT2G38820, UGT85A5, AT1G21920, AT4G37850, AT5G07730, AT1G77660, MKK9, AT1G48440, AT1G76220, AT3G50751, AT3G27420, AT5G18190,
HIPP27, AT4G16490, AT1G80120, PRP40C, DNF, DFB, ABCE3, AAE13, dNK, ERF2, AT5G21960, AT3G59490, MES5, scpl16, AT4G24350, HEMD, GRF5, NAP1;4, UGT76E1, SHH1, AT5G49100, AT4G29930, AT5G24830, AT3G03626, CRR2,
AT4G01245, AT1G20670, HSC70-1, PP2-B15, AT3G11930, AT5G25990, AT5G42960, AT5G39790, AT2G39860, AT2G45685, AT2G39170, LSU3, AT1G52510, AT3G54460, PLS, AT1G74510, AT4G29420, SIG4, GSL1, AT1G07470, AT2G43018, BZIP34, PLDEPSILON, AT1G24320, AT1G62863,
AT3G61827, CYP707A1, ABS2, SD3, BGAL16, AT1G19320, MEE15, ESE1, AT1G15330, ELF5A-3, ILL6, AT2G45434, AT5G66080, AT3G21781, HSFA2, AT4G33890, DJ1A, ATB' ALPHA, CAC3, AT1G72250, DGK1, ENOC, AT2G45290, BAT5, FLA10,
UGT85A7, RGP2, FHL, UMAMIT20, AT1G26771, AT4G39130, AT5G55840, AT1G06135, AT5G08510, AT3G07030, AT4G21300, EMB1303, AT3G57890, AT4G16970, AT1G78990, AT1G67300, AT4G23820, AT3G44100, AT2G22760, AOC2, AT2G39240, AOC3, AT5G66090, EMB3101, AT1G69480,
AT5G17190, ABI5, CCP1, AT4G31360
